A KEGG organism pathway
Organism: Brevundimonas vancanneytii (Prokaryotes > Bacteria > Alphaproteobacteria > Brevundimonas)
The steps and any description are KEGG's general ones. This genome's genes are matched to them by orthology.

Genes:
- hdhA_3 (NCTC9239_00818): 7-alpha-hydroxysteroid dehydrogenase [K00076; EC 1.1.1.159]

This pathway is Secondary bile acid biosynthesis - Brevundimonas vancanneytii.
KEGG pathway bvy00121
Class: Metabolism > Lipid metabolism
